MapMan bin: Vesicle trafficking > post-Golgi trafficking > coat protein recruiting > ARF-GTPase activation > class I ARF-GAP protein
Species: Allium sativum
Database: MapMan bin assignment (PLAZA 5.0)
Identifier: 22.3.2.3.1
Parent bin: Vesicle trafficking > post-Golgi trafficking > coat protein recruiting > ARF-GTPase activation

Genes assigned to this bin (5):
Asa2G00964 Asa2G05044 Asa6G02802 Asa6G03761 Asa8G05479
